EMBL GEMs Sinomonas mesophila MPKL 26: Folate Metabolism
Organism: Sinomonas mesophila MPKL 26
14 reactions and 14 genes.
The model file names no subsystems; reactions are grouped by the subsystem or pathway that their identifiers have in BiGG, VMH, KEGG or MetaCyc, so a group may be only a fragment of its pathway.

reaction | equation | compartment | EC | gene rule | PMID
Glycolaldehyde dehydrogenase | Glycolaldehyde + H2O + NAD+ -> Glycolate + 2 H+ + NADH | cytosol | 1.2.1.21 | WP_077488381.1 or WP_077489849.1 | -
2-amino-4-hydroxy-6-hydroxymethyldihydropteridine diphosphokinase | ATP + 2 Amino 4 hydroxy 6 hydroxymethyl 7 8 dihydropteridine -> AMP + H+ + 2 Amino 4 hydroxy 6 hydroxymethyl 7 8 dihydropteridine diphosphate | cytosol | - | WP_077488276.1 | -
Dihydropteroate synthase | 4-Aminobenzoate + 2 Amino 4 hydroxy 6 hydroxymethyl 7 8 dihydropteridine diphosphate -> Dihydropteroate + Diphosphate | cytosol | 2.5.1.15 | WP_077488411.1 | -
Dihydrofolate reductase | 7,8-Dihydrofolate + NADP+ <-> NADPH + Folate | cytosol | - | - | -
Folate reductase | NADPH + Folate -> 7,8-Dihydrofolate + NADP+ | cytosol | 1.5.1.3 | WP_077490602.1 | -
Aminomethyltransferase | 5-Formyltetrahydrofolate + H+ -> H2O + 5,10-Methenyltetrahydrofolate | cytosol | 2.1.2.10 | WP_077490782.1 | -
Methenyltetrahydrofolate cyclohydrolase | H2O + 5,10-Methenyltetrahydrofolate <-> 10-Formyltetrahydrofolate + H+ | cytosol | 3.5.4.9 | WP_077489918.1 or WP_077490357.1 | -
Formyltetrahydrofolate deformylase | 10-Formyltetrahydrofolate + H2O -> Formate + H+ + 5,6,7,8-Tetrahydrofolate | cytosol | 3.5.1.10 | WP_077490359.1 or WP_077490831.1 or WP_077490843.1 | -
Glycine Cleavage System | Glycine + NAD+ + 5,6,7,8-Tetrahydrofolate -> CO2 + 5,10-Methylenetetrahydrofolate + NADH + Ammonium | cytosol | 2.1.2.10 | WP_077489556.1 | -
Methylenetetrahydrofolate dehydrogenase (NADP) | 5,10-Methylenetetrahydrofolate + NADP+ <-> 5,10-Methenyltetrahydrofolate + NADPH | cytosol | 1.5.1.5 | WP_077490357.1 | -
Tetrahydrofolate aminomethyltransferase | H2O + 5,10-Methenyltetrahydrofolate -> 5-Formyltetrahydrofolate + H+ | cytosol | 2.1.2.10 | - | -
5 formethyltetrahydrofolate cyclo ligase | 5-Formyltetrahydrofolate + ATP -> ADP + 5,10-Methenyltetrahydrofolate + Phosphate | cytosol | 6.3.3.2 | WP_077490214.1 | -
Methylenetetrahydrofolate dehydrogenase  NAD | 5,10-Methylenetetrahydrofolate + NAD+ -> 5,10-Methenyltetrahydrofolate + NADH | cytosol | 1.5.1.15 | WP_077490357.1 | -
5 10 methylenetetrahydrofolatereductase  NADPH | 2 H+ + 5,10-Methylenetetrahydrofolate + NADPH -> 5-Methyltetrahydrofolate + NADP+ | cytosol | 1.5.1.20 | WP_077487777.1 | -